One subsystem of Gut microbiome atlas model msp_1546, a genome-scale metabolic model of Muribaculaceae bacterium sp4 (metagenomic species pangenome msp_1546): 17 reactions.
The model file names no subsystems; reactions are grouped by the subsystem or pathway that their identifiers have in BiGG, VMH, KEGG or MetaCyc, so a group may be only a fragment of its pathway.

reaction | equation | compartment | EC | gene rule | PMID
L-Arginine carboxy-lyase | L-Arginine + H+ -> CO2 + Agmatine | cytosol | 4.1.1.19 | - | -
Agmatine iminohydrolase | H2O + Agmatine -> NH3 + N-Carbamoylputrescine | cytosol | 3.5.3.12 | - | -
N-Carbamoylputrescine amidohydrolase | H2O + 2 H+ + N-Carbamoylputrescine -> CO2 + NH3 + Putrescine | cytosol | 3.5.1.53 | - | -
putrescine:2-oxoglutarate aminotransferase | 2-Oxoglutarate + Putrescine <-> L-Glutamate + 4-Aminobutanal | cytosol | 2.6.1.29, 2.6.1.82 | - | -
ATP:L-glutamate 5-phosphotransferase | ATP + L-Glutamate + H+ <-> ADP + L-Glutamyl 5-phosphate | cytosol | 2.7.2.11 | - | -
N2-Acetyl-L-ornithine:2-oxoglutarate aminotransferase | 2-Oxoglutarate + N-Acetylornithine <-> L-Glutamate + 2-Acetamido-5-oxopentanoate | cytosol | 2.6.1.11 | - | -
N-Acetyl-L-glutamate-5-semialdehyde:NADP+ 5-oxidoreductase | NADP + Phosphate + 2-Acetamido-5-oxopentanoate <-> NADPH + n-acetylglutamyl-phosphate | cytosol | 1.2.1.38 | - | -
ATP:N-acetyl-L-glutamate 5-phosphotransferase | ATP + H+ + N-Acetyl-L-glutamate <-> ADP + n-acetylglutamyl-phosphate | cytosol | 2.7.2.8 | - | -
L-Ornithine carboxy-lyase | Ornithine + H+ -> CO2 + Putrescine | cytosol | 4.1.1.17 | - | -
L-Proline:NAD+ 5-oxidoreductase | NAD + L-Proline <-> NADH + H+ + 1-Pyrroline-5-carboxylate | cytosol | 1.5.1.2 | - | -
L-Proline:NADP+ 5-oxidoreductase | NADP + L-Proline <-> NADPH + H+ + 1-Pyrroline-5-carboxylate | cytosol | 1.5.1.2 | - | -
Creatinine amidohydrolase | H2O + Creatinine -> Creatine | cytosol | 3.5.2.10 | - | -
L-Histidine:4-aminobutanoate ligase (AMP-forming) | ATP + L-Histidine + GABA -> PPi + AMP + Homocarnosine | cytosol | 6.3.2.11 | - | -
Creatinine iminohydrolase | H2O + H+ + Creatinine -> NH3 + N-Methylhydantoin | cytosol | 3.5.4.21 | - | -
trans-4-Hydroxy-L-proline:NAD+ 5-oxidoreductase | NAD + trans-4-Hydroxy-L-proline <-> NADH + H+ + 3-Hydroxy-L-1-pyrroline-5-carboxylate | cytosol | 1.5.1.2, 1.5.1.12 | - | -
trans-4-Hydroxy-L-proline:NADP+ 5-oxidoreductase | NADP + trans-4-Hydroxy-L-proline <-> NADPH + H+ + 3-Hydroxy-L-1-pyrroline-5-carboxylate | cytosol | 1.5.1.2, 1.5.1.12 | - | -
L-arginine:pyruvate aminotransferase | Pyruvate + L-Arginine <-> L-Alanine + 2-Oxo-5-guanidinopentanoate | cytosol | 2.6.1.84 | - | -

Subsystem: Arginine and proline metabolism